Bacillus thuringiensis str. Al Hakam

Carbohydrate-active enzymes of this genome, by CAZy family (locus or protein name [GenBank protein]).
Taxonomy ID: 412694
Lineage: cellular organisms; Bacteria; Bacillati; Bacillota; Bacilli; Caryophanales; Bacillaceae; Bacillus; Bacillus cereus group; Bacillus thuringiensis
Glycoside Hydrolases (GH) in 24 proteins; GlycosylTransferases (GT) in 41 proteins; Carbohydrate Esterases (CE) in 12 proteins; Auxiliary Activitys (AA) in 2 proteins; Carbohydrate-Binding Modules (CBM) in 12 proteins

GH4
  BALH_4701 [ABK87887.1]
GH13
  BALH_0369 [ABK83768.1]
  BALH_0569 [ABK83958.1]
  BALH_1021 [ABK84385.1]
  BALH_3143 [ABK86395.1]
  BALH_3635 [ABK86867.1]
GH18
  BALH_3351 [ABK86590.1]
GH18+CBM2
  BALH_0385 [ABK83784.1]
GH18+CE4+GT2
  BALH_3079 [ABK86337.1]
GH23
  BALH_1500 [ABK84839.1]
GH25
  BALH_2517 [ABK85804.1]
  BALH_3095 [ABK86353.1]
GH32
  BALH_0689 [ABK84070.1]
GH73
  BALH_1595 [ABK84928.1]
GH78
  BALH_1999 [ABK85311.1]
GH113
  BALH_2947 [ABK86214.1]
GH170
  BALH_0749 [ABK84127.1]
  BALH_0717 [ABK84096.1]
  BALH_0722 [ABK84101.1]
GT1
  BALH_1854 [ABK85173.1]
  BALH_2373 [ABK85666.1]
GT2
  BALH_1066 [ABK84427.1]
  BALH_1071 [ABK84431.1]
  BALH_2035 [ABK85345.1]
  BALH_4735 [ABK87920.1]
  BALH_4931 [ABK88103.1]
  BALH_4936 [ABK88107.1]
GT2+GT2
  BALH_0442 [ABK83837.1]
  BALH_0445 [ABK83840.1]
  BALH_2703 [ABK85983.1]
  BALH_2706 [ABK85986.1]
  BALH_2707 [ABK85987.1]
  BALH_3170 [ABK86422.1]
GT4
  BALH_1389 [ABK84732.1]
  BALH_4337 [ABK87537.1]
  BALH_4771 [ABK87954.1]
  BALH_4772 [ABK87955.1]
  BALH_4775 [ABK87958.1]
  BALH_4924 [ABK88096.1]
  BALH_0272 (fragment) [ABK83675.1]
GT5
  BALH_4429 [ABK87627.1]
GT26
  BALH_2572 [ABK85858.1]
  BALH_4923 [ABK88095.1]
GT28
  BALH_0448 [ABK83843.1]
  BALH_3379 [ABK86616.1]
  BALH_3540 [ABK86774.1]
  BALH_3849 [ABK87073.1]
GT35
  BALH_4428 [ABK87626.1]
GT51
  BALH_0482 [ABK83875.1]
  BALH_0949 [ABK84315.1]
  BALH_1310 [ABK84655.1]
  BALH_1401 [ABK84744.1]
  BALH_2087 [ABK85394.1]
  BALH_4871 [ABK88049.1]
GT119
  BALH_3541 (SpovE) [ABK86775.1]
  BALH_3576 [ABK86809.1]
  BALH_3769 [ABK86996.1]
  BALH_1065 (FtsW) [ABK84426.1]
GTnc
  BALH_3166 (fragment) [ABK86418.1]
CE4
  BALH_0147 [ABK83561.1]
  BALH_0423 [ABK83820.1]
  BALH_1615 [ABK84944.1]
  BALH_1738 [ABK85062.1]
  BALH_1749 [ABK85073.1]
  BALH_2632 [ABK85915.1]
  BALH_3254 [ABK86500.1]
  BALH_3434 [ABK86670.1]
  BALH_4696 [ABK87882.1]
CE9
  BALH_3671 [ABK86903.1]
CE14
  BALH_1388 [ABK84731.1]
AA10
  BALH_2536 [ABK85823.1]
AA10+CBM5
  BALH_2510 [ABK85797.1]
CBM34+GH13
  BALH_3634 [ABK86866.1]
CBM41+CBM48+GH13
  BALH_2451 [ABK85740.1]
CBM48+GH13
  BALH_4432 [ABK87630.1]
CBM50
  BALH_4008 [ABK87227.1]
CBM50+CBM50
  BALH_3390 [ABK86627.1]
CBM50+CBM50+GH18
  BALH_3248 [ABK86494.1]
CBM68+CBM48+GH13
  BALH_4277 [ABK87483.1]
CBM92
  BALH_2928 [ABK86196.1]